Pyrimidine biosynthesis in Microbacter sp. GSS18

Genome GCA_029319145.1 (Bacteroidota); 9 of 10 orthologous groups present.

- PyrB, Asparta (COG0540; Hte carbamoyltransferase, catalytic subunit): P0L94_05200 (WES65464.1, 322 aa)
- AllB, Dihydroorotase (COG0044; EC 3.5.2.3): P0L94_05205 (WES65465.1, 436 aa), P0L94_10835 (WES62948.1, 478 aa), P0L94_14695 (WES63705.1, 466 aa)
  (S)-dihydroorotate + H2O = N-carbamoyl-L-aspartate + H(+)
- PyrD, Dihydroorotate dehydrogenase (COG0167; EC 1.3.5.2): P0L94_06105 (WES65640.1, 344 aa)
  (S)-dihydroorotate + a quinone = orotate + a quinol
- PyrE, Orotate phosphoribosyltransferase (COG0461; EC 2.4.2.10): P0L94_13340 (WES63442.1, 192 aa)
  orotidine 5'-phosphate + diphosphate = orotate + 5-phospho-alpha-D-ribose 1-diphosphate
- PyrF, Orotidine-5'-phosphate decarboxylase (COG0284; EC 4.1.1.23): P0L94_05225 (WES65469.1, 286 aa)
  orotidine 5'-phosphate + H(+) = UMP + CO2
- Adk, Adenylate kinase (COG0563; EC 2.7.4.3): P0L94_10555 (WES62900.1, 202 aa)
  AMP + ATP = 2 ADP
- PyrH, Uridylate kinase (COG0528; EC 2.7.4.22): P0L94_03970 (WES65233.1, 239 aa)
  UMP + ATP = UDP + ADP
- Ndk, Nucleoside diphosphate kinase (COG0105; EC 2.7.4.6): P0L94_04375 (WES65310.1, 138 aa)
  (1) a ribonucleoside 5'-diphosphate + ATP = a ribonucleoside 5'-triphosphate + ADP. (2) a 2'-deoxyribonucleoside 5'-diphosphate + ATP = a 2'-deoxyribonucleoside 5'-triphosphate + ADP
- PyrG, CTP synthase (UTP-ammonia lyase) (COG0504; EC 6.3.4.2): P0L94_06660 (WES65749.1, 564 aa)
  UTP + L-glutamine + ATP + H2O = CTP + L-glutamate + ADP + phosphate + 2 H(+)
Not found in this genome: PyrC (COG0418)
